RNA polymerase - Bacteroides caccae
KEGG pathway bcac03020
Organism: Bacteroides caccae (Prokaryotes > Bacteria > Bacteroidota > Bacteroides)
Genes are placed on KEGG's reference pathway by orthology. The organism may not use every step.
Class: Genetic Information Processing > Transcription

## Genes
* rpoB (CGC64_01835): DNA-directed RNA polymerase subunit beta [K03043; EC 2.7.7.6]
* rpoC (CGC64_01830): DNA-directed RNA polymerase subunit beta' [K03046; EC 2.7.7.6]
* CGC64_01665: DNA-directed RNA polymerase subunit alpha [K03040; EC 2.7.7.6]
